# Glycerophospholipid metabolism - Tepidiforma flava
KEGG pathway tfla00564
Organism: Tepidiforma flava (Prokaryotes > Bacteria > Chloroflexota > Tepidiforma)
Genes are placed on KEGG's reference pathway by orthology. The organism may not use every step.
Class: Metabolism > Lipid metabolism

[Reactions]
  Phosphatidate => CDP-diacylglycerol. CTP + Phosphatidate <=> Diphosphate + CDP-diacylglycerol (R01799, EC 2.7.7.41). Catalysed by phosphatidate cytidylyltransferase: O0235_14990.
  sn-Glycero-3-phosphocholine => sn-Glycerol 3-phosphate + Choline. sn-Glycero-3-phosphocholine + H2O <=> Choline + sn-Glycerol 3-phosphate (R01030, EC 3.1.4.46). Catalysed by glycerophosphoryl diester phosphodiesterase: O0235_01535.
  sn-Glycerol 3-phosphate <=> Glycerone phosphate. sn-Glycerol 3-phosphate + NAD+ <=> Glycerone phosphate + NADH + H+ (R00842, EC 1.1.1.94). Catalysed by glycerol-3-phosphate dehydrogenase (NAD(P)+): O0235_01020.
  1-Acyl-sn-glycerol 3-phosphate => Phosphatidate. Phosphatidate + CoA <=> 1-Acyl-sn-glycerol 3-phosphate + Acyl-CoA (R02241, EC 2.3.1.51). Catalysed by 1-acyl-sn-glycerol-3-phosphate acyltransferase: O0235_11090.
  sn-Glycerol 3-phosphate <=> Glycerone phosphate. sn-Glycerol 3-phosphate + NADP+ <=> Glycerone phosphate + NADPH + H+ (R00844, EC 1.1.1.94). Catalysed by glycerol-3-phosphate dehydrogenase (NAD(P)+): O0235_01020.
  sn-Glycerol 3-phosphate => 1-Acyl-sn-glycerol 3-phosphate. Acyl phosphate + sn-Glycerol 3-phosphate <=> 1-Acyl-sn-glycerol 3-phosphate + Orthophosphate (R12241, EC 2.3.1.275). Catalysed by acyl phosphate:glycerol-3-phosphate acyltransferase: O0235_02005.
  sn-Glycero-3-phosphoethanolamine => Ethanolamine + sn-Glycerol 3-phosphate. sn-Glycero-3-phosphoethanolamine + H2O <=> Ethanolamine + sn-Glycerol 3-phosphate (R01470, EC 3.1.4.46). Catalysed by glycerophosphoryl diester phosphodiesterase: O0235_01535.
